L-kynurenine degradation in Paracidovorax cattleyae

Class: Amino-acid degradation. Proteins placed by automatic annotation (unreviewed entries).

Sub-pathway: L-alanine and anthranilate from L-kynurenine
Step 1 of 1: kynureninase (EC 3.7.1.3). Genes: kynU (SAMN04489708_101246, A0A1H0KJC0)
  3-hydroxy-L-kynurenine + H2O = 3-hydroxyanthranilate + L-alanine + H(+) [RHEA:25143]
  L-kynurenine + H2O = anthranilate + L-alanine + H(+) [RHEA:16813]
